Organism: Marivita hallyeonensis. Proteins placed by automatic annotation (unreviewed entries).

Other members. Genes: SAMN05443551_0219 (A0A1M5LMW3)

Pathway: L-phenylalanine degradation (amino-acid degradation) in Marivita hallyeonensis.
